Organism: Anoxybacillus flavithermus. Proteins placed by automatic annotation (unreviewed entries).

Member: 6-carboxytetrahydropterin synthase (EC 4.1.2.50). Genes: TAF16_2452 (A0A178T508)
  7,8-dihydroneopterin 3'-triphosphate + H2O = 6-carboxy-5,6,7,8-tetrahydropterin + triphosphate + acetaldehyde + 2 H(+) [RHEA:27966]
Member: 7-carboxy-7-deazaguanine synthase (EC 4.3.99.3). Genes: queE (TAF16_2453, A0A178TCI3)
  6-carboxy-5,6,7,8-tetrahydropterin + H(+) = 7-carboxy-7-carbaguanine + NH4(+) [RHEA:27974]
Member: 7-cyano-7-deazaguanine synthase (EC 6.3.4.20). Genes: queC (TAF16_2451, A0A178TDJ0)
  7-carboxy-7-carbaguanine + NH4(+) + 2 ATP = 7-cyano-7-carbaguanine + 2 AMP + 2 diphosphate + 2 H(+) [RHEA:27982]

Pathway: 7-cyano-7-deazaguanine biosynthesis (purine metabolism) in Anoxybacillus flavithermus.
